Organism: Bisbaumannia pacifica. Proteins placed by automatic annotation (unreviewed entries).

Sub-pathway: phenylpyruvate from prephenate
Step 1 of 1: prephenate dehydratase (EC 4.2.1.51); chorismate mutase (EC 5.4.99.5). Genes: pheA (HPA02_24380, A0A510XC90)
  prephenate + H(+) = 3-phenylpyruvate + CO2 + H2O [RHEA:21648]
  chorismate = prephenate [RHEA:13897]

Pathway: L-phenylalanine biosynthesis (amino-acid biosynthesis) in Bisbaumannia pacifica.
